Organism: Homo sapiens

Components:
1. U2AF1 (Splicing factor U2AF 35 kDa subunit, UniProt Q01081)
2. FAM133B (Protein FAM133B, UniProt Q5BKY9)

hu.MAP: huMAP3_03622.1
Evidence: machine learning method evidence used in automatic assertion (ECO:0008004)

Complex: Predicted complex FAM133B-U2AF1
Complex Portal accession: CPX-16845